Pathway: Fructose and mannose metabolism - Sedimenticola thiotaurini
KEGG pathway seds00051
Organism: Sedimenticola thiotaurini (Prokaryotes > Bacteria > other Gammaproteobacteria > Sedimenticola)
The steps and any description are KEGG's general ones. This genome's genes are matched to them by orthology.
Class: Metabolism > Carbohydrate metabolism

[GDP-Man biosynthesis, Fru-6P => GDP-Man (module M01000, complete in this genome)]
(1) D-Fructose 6-phosphate <=> D-Mannose 6-phosphate. D-Mannose 6-phosphate <=> D-Fructose 6-phosphate (R00772, EC 5.3.1.8). Catalysed by mannose-1-phosphate guanylyltransferase / mannose-6-phosphate isomerase: cpsB (AAY24_01865).
(2) D-Mannose 6-phosphate <=> D-Mannose 1-phosphate (R01818, EC 5.4.2.8). Catalysed by phosphomannomutase / phosphoglucomutase: AAY24_11785.
(3) D-Mannose 1-phosphate => GDP-mannose. GTP + D-Mannose 1-phosphate <=> Diphosphate + GDP-mannose (R00885, EC 2.7.7.13). Catalysed by mannose-1-phosphate guanylyltransferase / mannose-6-phosphate isomerase: cpsB.

[Further reactions]
- D-Fructose 6-phosphate => D-Fructose 1,6-bisphosphate. ATP + D-Fructose 6-phosphate <=> ADP + D-Fructose 1,6-bisphosphate (R00756, EC 2.7.1.11). Catalysed by ATP-dependent phosphofructokinase / diphosphate-dependent phosphofructokinase: AAY24_11900, AAY24_12760.
- D-Fructose 6-phosphate <=> D-Fructose 1,6-bisphosphate. Diphosphate + D-Fructose 6-phosphate <=> Orthophosphate + D-Fructose 1,6-bisphosphate (R00764, EC 2.7.1.90). Catalysed by ATP-dependent phosphofructokinase / diphosphate-dependent phosphofructokinase: AAY24_11900, AAY24_12760.
- D-Fructose 1,6-bisphosphate <=> D-Glyceraldehyde 3-phosphate. D-Fructose 1,6-bisphosphate <=> Glycerone phosphate + D-Glyceraldehyde 3-phosphate (R01068, EC 4.1.2.13). Catalysed by fructose-bisphosphate aldolase, class I: AAY24_04715; fructose-bisphosphate aldolase, class II: AAY24_09585.
- D-Glyceraldehyde 3-phosphate <=> Glycerone phosphate (R01015, EC 5.3.1.1). Catalysed by triosephosphate isomerase (TIM): AAY24_08290.
- D-Fructose 1-phosphate <=> Glycerone phosphate + D-Glyceraldehyde (R02568, EC 4.1.2.13). Catalysed by fructose-bisphosphate aldolase, class I: AAY24_04715; fructose-bisphosphate aldolase, class II: AAY24_09585.
- L-Fuculose 1-phosphate => (S)-Lactaldehyde + Glycerone phosphate. L-Fuculose 1-phosphate <=> Glycerone phosphate + (S)-Lactaldehyde (R02262, EC 4.1.2.17). Catalysed by L-fuculose-phosphate aldolase: AAY24_07195.

[Modules complete in this genome]
- GDP-Man biosynthesis, Fru-6P => GDP-Man (M01000)
